Acetyl-CoA biosynthesis in Vibrio thalassae

Class: Metabolic intermediate biosynthesis. Proteins placed by automatic annotation (unreviewed entries).

Sub-pathway: acetyl-CoA from acetate
Step 1 of 2: acetate kinase (EC 2.7.2.1). Genes: ackA_1 (VTH8203_02763, A0A240EKK2), ackA_2 (VTH8203_04302, A0A240EQ37)
  acetate + ATP = acetyl phosphate + ADP [RHEA:11352]
Step 2 of 2: phosphate acetyltransferase (EC 2.3.1.8). Genes: pta_2 (VTH8203_04301, A0A240ER85)
  acetyl-CoA + phosphate = acetyl phosphate + CoA [RHEA:19521]
